Lipoprotein biosynthesis (signal peptide cleavage) in Oleispira antarctica RB-8

Class: Protein modification. Proteins placed by automatic annotation (unreviewed entries).

Other members. Genes: lspA (OLEAN_C05840, R4YKF8)
